GMP biosynthesis in Maribacter algarum (ex Zhang et al. 2020)

Class: Purine metabolism. Proteins placed by automatic annotation (unreviewed entries).

Sub-pathway: GMP from XMP (L-Gln route)
Step 1 of 1: GMP synthase (glutamine-hydrolyzing) (EC 6.3.5.2). Genes: guaA (FEE95_15030, A0A5S3PNA0)
  XMP + L-glutamine + ATP + H2O = GMP + L-glutamate + AMP + diphosphate + 2 H(+) [RHEA:11680]
